Organism: Amycolatopsis decaplanina DSM 44594. Proteins placed by automatic annotation (unreviewed entries).

Sub-pathway: 5-aminolevulinate from L-glutamyl-tRNA(Glu)
Step 1 of 2: glutamyl-tRNA reductase (EC 1.2.1.70). Genes: hemA (H074_14902, M2YF97)
  (S)-4-amino-5-oxopentanoate + tRNA(Glu) + NADP(+) = L-glutamyl-tRNA(Glu) + NADPH + H(+) [RHEA:12344]
Step 2 of 2: glutamate-1-semialdehyde 2,1-aminomutase (EC 5.4.3.8). Genes: hemL (H074_14952, M2YFA6)
  (S)-4-amino-5-oxopentanoate = 5-aminolevulinate [RHEA:14265]

Sub-pathway: coproporphyrinogen-III from 5-aminolevulinate
Step 1 of 4: porphobilinogen synthase (EC 4.2.1.24). Genes: H074_14927 (M2YFA2)
  2 5-aminolevulinate = porphobilinogen + 2 H2O + H(+) [RHEA:24064]
Step 4 of 4: uroporphyrinogen decarboxylase (EC 4.1.1.37). Genes: hemE (H074_28603, M2WZ04)
  uroporphyrinogen III + 4 H(+) = coproporphyrinogen III + 4 CO2 [RHEA:19865]

Pathway: protoporphyrin-IX biosynthesis (porphyrin-containing compound metabolism) in Amycolatopsis decaplanina DSM 44594.
